Organism: Nocardioides marmoriginsengisoli. Proteins placed by automatic annotation (unreviewed entries).

Member: purine-nucleoside phosphorylase (EC 2.4.2.1). Genes: EFK50_14900 (A0A3N0CIA4)
  a purine 2'-deoxy-D-ribonucleoside + phosphate = a purine nucleobase + 2-deoxy-alpha-D-ribose 1-phosphate [RHEA:36431]

Pathway: purine nucleoside salvage (purine metabolism) in Nocardioides marmoriginsengisoli.
